One subsystem of AGORA2 Lactobacillus parabuchneri FAM21829, a genome-scale metabolic model of Lactobacillus parabuchneri FAM21829, version 2.01: 4 reactions and 3 genes.
Reactions are grouped by the subsystem they have in other AGORA2 strains.

reaction | equation | compartment | EC | gene rule | PMID
a-galactosidase (melibiose) | H2O + Melibiose → D-Galactose + D-glucose | cytoplasm | 3.2.1.22 | FAM21829_RS12805 or FAM21829_RS02855 | -
a-galactosidase (stachyose) | H2O + Stachyose ⇌ D-Galactose + Raffinose | cytoplasm | 3.2.1.22 | FAM21829_RS12805 or FAM21829_RS02855 | -
Raffinose galactohydrolase | H2O + Raffinose → D-Galactose + Sucrose | cytoplasm | 3.2.1.22 | FAM21829_RS12805 or FAM21829_RS02855 | -
sucrose hydrolyzing enzyme | H2O + Sucrose → D-Fructose + D-glucose | cytoplasm | 3.2.1.26 | FAM21829_RS06835 | -

Subsystem: Plant polysaccharide degradation